Organism: Zea mays
Source: MaizeCyc Gramene table (computationally predicted pathway/genome database)

Reactions in order:
1. H+ + NADPH + pyridoxal <=> NADP+ + pyridoxine (EC 1.1.1.65)
   no enzyme is linked to this step in the database
2. ATP + pyridoxine => H+ + ADP + pyridoxine 5'-phosphate (EC 2.7.1.35)
   no enzyme is linked to this step in the database
3. dioxygen + pyridoxine 5'-phosphate => hydrogen peroxide + pyridoxal 5'-phosphate (EC 1.4.3.5)
   enzyme: Pyridoxal 5'-phosphate synthase, encoded by GBWI-61264, GBWI-84712, GBWI-82241, GBWI-58794, GBWI-84385, GBWI-66242, GBWI-70779
   enzyme: Pyridoxamine 5'-phosphate oxidase-related, encoded by GBWI-60256
4. ATP + pyridoxamine => H+ + ADP + pyridoxamine 5'-phosphate (EC 2.7.1.35)
   enzyme: Pyridoxal kinase, encoded by GBWI-85030, GBWI-74683
5. dioxygen + H2O + pyridoxamine 5'-phosphate => ammonium + hydrogen peroxide + pyridoxal 5'-phosphate (EC 1.4.3.5)
   enzyme: Pyridoxal 5'-phosphate synthase, encoded by GBWI-61264, GBWI-84712, GBWI-82241, GBWI-58794, GBWI-84385, GBWI-66242, GBWI-70779
   enzyme: Pyridoxamine 5'-phosphate oxidase-related, encoded by GBWI-60256
6. pyridoxal + ATP => pyridoxal 5'-phosphate + H+ + ADP (EC 2.7.1.35)
   enzyme: Pyridoxal kinase, encoded by GBWI-85030, GBWI-74683

Genes (10): GBWI-61264, GBWI-84712, GBWI-82241, GBWI-58794, GBWI-84385, GBWI-60256, GBWI-66242, GBWI-70779, GBWI-85030, GBWI-74683

The pathway described above is: pyridoxal 5'-phosphate salvage pathway

Identifier: PLPSAL-PWY
Synonyms: vitamin B6 salvage I
Pathway class: Vitamin B6 Biosynthesis
Evidence in the reference record: experimental

Summary (from the reference record of this pathway):
General background: Vitamin B6 (VB6) exists in various forms such as the vitamers pyridoxal, pyridoxine and pyridoxamine from which the corresponding phosphorylated derivatives are formed. The active form of vitamin B6, i.e. pyridoxal 5'-phosphate (PLP) is metabolized via two pathways, the de novo biosynthetic pathway and the salvage pathway (this pathway) [PMID 16157873] [PMID 17512961]. VB6 is of essential importance for the survival of any organism as it acts as coenzyme for many enzymes (e.g. transaminases, decarboxylases, dehydratases, racemases) involved in the metabolism of amino acids [PMID 2192609]. In addition, VB6 has been shown to possess a perceived anti-oxidative property which biological significance however remains to be determined [PMID 10687384]. Animals do not have the metabolic ability to biosynthesize VB6 and have to intake the vitamin in their diet. It has been a subject of research to evaluate the evolution of the biosynthesis of vitamin B6 and derivatives in eubacteria, archaebacteria, and eukaryotes indicating the dynamic nature of this pathway, retention of enzymes/reactions involved in the interconversion of a range of vitamers [PMID 10024608] and the resulting differentiation of heterotrophy among the various species [PMID 15483325]. About the pathway: The pyridoxal 5'-phosphate salvage pathway comprises two main reactions catalyzed by pyridoxal kinase (PK) and pyridoxine 5'-phosphate oxidase (PPOX). The former enzyme catalyzes the transfer of a phosphate group from ATP to the 5-hydroxyl group of the B6 vitamers pyridoxal, pyridoxine and pyridoxamine, hence creating either the final pyridoxal 5'-phosphate (PLP) or the phosphorylated intermediates of pyridoxine and pyridoxamine. The enzyme has been isolated from and partially characterized in Arabidopsis thaliana being shown a close similarity to the structure of the mammalian counterpart enzyme [PMID 12244454]. In addition, pyridoxal kinase from Arabidopsis also was shown to contribute to the regulation of Na(+) and K(+) homeostasis [PMID 11910005] and root hair development in Arabidopsis [PMID 12068103]. The 5'-phosphorylated intermediates of pyridoxine and pyridoxamine are substrates for the bifunctional pyridoxine (pyridoxamine) 5'-phosphate oxidase (PPOX) catalyzing their oxidative conversion to pyridoxal 5'-phosphate (PLP). Two isoforms of this enzyme had been partially purified and characterized from wheat expressing different preferences for either pyridoxine 5'- phosphate alone or for both pyridoxine and pyridoxamine 5'-phosphate [PMID 7138019]. The gene encoding PPOX has also been cloned from Arabidopsis, recombinant expressed and partially characterized. In contrary to pyridoxal kinase (PK) predicted to be a cytosolic protein [PMID 12068103] the gene encoding pyridoxine (pyridoxamine) 5'-phosphate oxidase carries a N-terminal plastidial targeting signal [PMID 17224143].
